MapMan bin: Solute transport > primary active transport > ABC superfamily > ABC1 family
Species: Davidia involucrata
Database: MapMan bin assignment (PLAZA 5.0)
Identifier: 24.1.3.1
Parent bin: Solute transport > primary active transport > ABC superfamily
Child terms with annotated genes: Solute transport > primary active transport > ABC superfamily > ABC1 family > subfamily ABCB transporter (28); Solute transport > primary active transport > ABC superfamily > ABC1 family > subfamily ABCC transporter (20); Solute transport > primary active transport > ABC superfamily > ABC1 family > subfamily ABCD transporter (3)

Solute transport > primary active transport > ABC superfamily > ABC1 family > subfamily ABCB transporter (28):
Dinv31866, Dinv28495, Dinv03637, Dinv41664, Dinv25971, Dinv11039, Dinv11036, Dinv25234, Dinv34931, Dinv14750, Dinv33441, Dinv28760, Dinv24787, Dinv31417, Dinv31136, Dinv12084, Dinv28975, Dinv38497, Dinv31696, Dinv06531, Dinv36691, Dinv34339, Dinv35171, Dinv33684, Dinv29188,
Dinv11037, Dinv37844, Dinv11038

Solute transport > primary active transport > ABC superfamily > ABC1 family > subfamily ABCC transporter (20):
Dinv36791, Dinv10317, Dinv21413, Dinv15904, Dinv33045, Dinv29747, Dinv37561, Dinv32193, Dinv28350, Dinv15903, Dinv35819, Dinv43571, Dinv35296, Dinv43061, Dinv14790, Dinv14792, Dinv37927, Dinv40840, Dinv38876, Dinv19262

Solute transport > primary active transport > ABC superfamily > ABC1 family > subfamily ABCD transporter (3):
Dinv42447, Dinv21913, Dinv16288
